Fatty acid elongation in Paraburkholderia fungorum
Subsystem of Paraburkholderia_fungorum_MAG_01_testmultiplegenomes (TheMEMOLab/SalmonMicrobialGenomeAtlas_SMGA), a genome-scale metabolic model of Paraburkholderia fungorum. It holds 18 reactions and 10 genes.
The model file names no subsystems; reactions are grouped by the subsystem or pathway that their identifiers have in BiGG, VMH, KEGG or MetaCyc, so a group may be only a fragment of its pathway.

1. butanoyl CoA acetyl CoA C butanoyltransferase, EC 2.3.1.16, 2.3.1.9
   Acetyl-CoA + Butanoyl-CoA <-> CoA + 3-Oxohexanoyl-CoA  (cytosol)
   Genes: (Paraburkholderia_fungorum_MAG_01__testmultiplegenomes.RAST.CDS.2450 or Paraburkholderia_fungorum_MAG_01__testmultiplegenomes.RAST.CDS.1545) or Paraburkholderia_fungorum_MAG_01__testmultiplegenomes.RAST.CDS.1096

2. S hydroxyhexanoyl CoA NAD plus oxidoreductase, EC 1.1.1.211, 1.1.1.35
   NAD+ + (S)-3-Hydroxyhexanoyl-CoA <-> H+ + NADH + 3-Oxohexanoyl-CoA  (cytosol)
   Genes: (Paraburkholderia_fungorum_MAG_01__testmultiplegenomes.RAST.CDS.915 or Paraburkholderia_fungorum_MAG_01__testmultiplegenomes.RAST.CDS.105) or Paraburkholderia_fungorum_MAG_01__testmultiplegenomes.RAST.CDS.1097

3. Octanoyl CoA acetyl CoA C acyltransferase, EC 2.3.1.16
   Acetyl-CoA + Octanoyl-CoA (n-C8:0CoA) <-> CoA + 3-Oxodecanoyl-CoA  (cytosol)
   Genes: (Paraburkholderia_fungorum_MAG_01__testmultiplegenomes.RAST.CDS.2450 or Paraburkholderia_fungorum_MAG_01__testmultiplegenomes.RAST.CDS.1545) or (Paraburkholderia_fungorum_MAG_01__testmultiplegenomes.RAST.CDS.1545 or Paraburkholderia_fungorum_MAG_01__testmultiplegenomes.RAST.CDS.2450) or Paraburkholderia_fungorum_MAG_01__testmultiplegenomes.RAST.CDS.1096

4. S hydroxydecanoyl CoA NAD plus oxidoreductase, EC 1.1.1.211, 1.1.1.35
   NAD+ + (S)-3-Hydroxydecanoyl-CoA <-> H+ + NADH + 3-Oxodecanoyl-CoA  (cytosol)
   Genes: Paraburkholderia_fungorum_MAG_01__testmultiplegenomes.RAST.CDS.1097

5. myristoyl CoA acetylCoA C myristoyltransferase, EC 2.3.1.155, 2.3.1.16
   Acetyl-CoA + Tetradecanoyl-CoA (n-C14:0CoA) <-> CoA + 3-Oxohexadecanoyl-CoA  (cytosol)
   Genes: (Paraburkholderia_fungorum_MAG_01__testmultiplegenomes.RAST.CDS.1545 or Paraburkholderia_fungorum_MAG_01__testmultiplegenomes.RAST.CDS.2450) or Paraburkholderia_fungorum_MAG_01__testmultiplegenomes.RAST.CDS.1096

6. S 3 Hydroxyhexadecanoyl CoA NAD plus oxidoreductase, EC 1.1.1.211, 1.1.1.35
   NAD+ + (S)-3-Hydroxyhexadecanoyl-CoA <-> H+ + NADH + 3-Oxohexadecanoyl-CoA  (cytosol)
   Genes: Paraburkholderia_fungorum_MAG_01__testmultiplegenomes.RAST.CDS.1097

7. S 3 Hydroxydodecanoyl CoA hydro lyase, EC 4.2.1.17, 4.2.1.74
   (S)-3-Hydroxydodecanoyl-CoA <-> H2O + Trans-Dodec-2-enoyl-CoA  (cytosol)
   Genes: Paraburkholderia_fungorum_MAG_01__testmultiplegenomes.RAST.CDS.2428 or Paraburkholderia_fungorum_MAG_01__testmultiplegenomes.RAST.CDS.1095 or Paraburkholderia_fungorum_MAG_01__testmultiplegenomes.RAST.CDS.859 or Paraburkholderia_fungorum_MAG_01__testmultiplegenomes.RAST.CDS.105 or Paraburkholderia_fungorum_MAG_01__testmultiplegenomes.RAST.CDS.1220

8. S 3 Hydroxyhexadecanoyl CoA hydro lyase, EC 4.2.1.17, 4.2.1.74
   (S)-3-Hydroxyhexadecanoyl-CoA <-> H2O + Trans-Hexadec-2-enoyl-CoA  (cytosol)
   Genes: Paraburkholderia_fungorum_MAG_01__testmultiplegenomes.RAST.CDS.2428 or Paraburkholderia_fungorum_MAG_01__testmultiplegenomes.RAST.CDS.1095 or Paraburkholderia_fungorum_MAG_01__testmultiplegenomes.RAST.CDS.859 or Paraburkholderia_fungorum_MAG_01__testmultiplegenomes.RAST.CDS.105 or Paraburkholderia_fungorum_MAG_01__testmultiplegenomes.RAST.CDS.1220

9. S 3 Hydroxytetradecanoyl CoA hydro lyase, EC 4.2.1.17, 4.2.1.74
   (S)-3-Hydroxytetradecanoyl-CoA <-> H2O + Trans-Tetradec-2-enoyl-CoA  (cytosol)
   Genes: Paraburkholderia_fungorum_MAG_01__testmultiplegenomes.RAST.CDS.2428 or Paraburkholderia_fungorum_MAG_01__testmultiplegenomes.RAST.CDS.1095 or Paraburkholderia_fungorum_MAG_01__testmultiplegenomes.RAST.CDS.105 or Paraburkholderia_fungorum_MAG_01__testmultiplegenomes.RAST.CDS.859 or Paraburkholderia_fungorum_MAG_01__testmultiplegenomes.RAST.CDS.1220

10. S 3 hydroxydodecanoyl CoA NAD plus oxidoreductase, EC 1.1.1.211, 1.1.1.35
   NAD+ + (S)-3-Hydroxydodecanoyl-CoA <-> H+ + NADH + 3-Oxododecanoyl-CoA  (cytosol)
   Genes: Paraburkholderia_fungorum_MAG_01__testmultiplegenomes.RAST.CDS.1097

11. Decanoyl CoA acetyl CoA C acyltransferase, EC 2.3.1.16
   Acetyl-CoA + Decanoyl-CoA (n-C10:0CoA) <-> CoA + 3-Oxododecanoyl-CoA  (cytosol)
   Genes: (Paraburkholderia_fungorum_MAG_01__testmultiplegenomes.RAST.CDS.1545 or Paraburkholderia_fungorum_MAG_01__testmultiplegenomes.RAST.CDS.2450) or (Paraburkholderia_fungorum_MAG_01__testmultiplegenomes.RAST.CDS.1545 or Paraburkholderia_fungorum_MAG_01__testmultiplegenomes.RAST.CDS.2450) or Paraburkholderia_fungorum_MAG_01__testmultiplegenomes.RAST.CDS.1096

12. S Hydroxydecanoyl CoA hydro lyase, EC 4.2.1.17, 4.2.1.74
   (S)-3-Hydroxydecanoyl-CoA <-> H2O + Trans-Dec-2-enoyl-CoA  (cytosol)
   Genes: Paraburkholderia_fungorum_MAG_01__testmultiplegenomes.RAST.CDS.2428 or Paraburkholderia_fungorum_MAG_01__testmultiplegenomes.RAST.CDS.1095 or Paraburkholderia_fungorum_MAG_01__testmultiplegenomes.RAST.CDS.859 or Paraburkholderia_fungorum_MAG_01__testmultiplegenomes.RAST.CDS.105 or Paraburkholderia_fungorum_MAG_01__testmultiplegenomes.RAST.CDS.1220

13. S hydroxyoctanoyl CoA NAD plus oxidoreductase, EC 1.1.1.211, 1.1.1.35
   NAD+ + (S)-3-Hydroxyoctanoyl-CoA <-> H+ + NADH + 3-Oxooctanoyl-CoA  (cytosol)
   Genes: Paraburkholderia_fungorum_MAG_01__testmultiplegenomes.RAST.CDS.1097

14. Hexanoyl CoA acetyl CoA C acyltransferase, EC 2.3.1.16
   Acetyl-CoA + Hexanoyl-CoA (n-C6:0CoA) <-> CoA + 3-Oxooctanoyl-CoA  (cytosol)
   Genes: (Paraburkholderia_fungorum_MAG_01__testmultiplegenomes.RAST.CDS.1545 or Paraburkholderia_fungorum_MAG_01__testmultiplegenomes.RAST.CDS.2450) or Paraburkholderia_fungorum_MAG_01__testmultiplegenomes.RAST.CDS.1096

15. S Hydroxyoctanoyl CoA hydro lyase, EC 4.2.1.17, 4.2.1.74
   (S)-3-Hydroxyoctanoyl-CoA <-> H2O + Trans-Oct-2-enoyl-CoA  (cytosol)
   Genes: Paraburkholderia_fungorum_MAG_01__testmultiplegenomes.RAST.CDS.859 or Paraburkholderia_fungorum_MAG_01__testmultiplegenomes.RAST.CDS.105 or Paraburkholderia_fungorum_MAG_01__testmultiplegenomes.RAST.CDS.1220 or Paraburkholderia_fungorum_MAG_01__testmultiplegenomes.RAST.CDS.2428 or Paraburkholderia_fungorum_MAG_01__testmultiplegenomes.RAST.CDS.1095

16. S Hydroxyhexanoyl CoA hydro lyase, EC 4.2.1.-, 4.2.1.17, 4.2.1.74
   (S)-3-Hydroxyhexanoyl-CoA <-> H2O + Trans-Hex-2-enoyl-CoA  (cytosol)
   Genes: Paraburkholderia_fungorum_MAG_01__testmultiplegenomes.RAST.CDS.2428 or Paraburkholderia_fungorum_MAG_01__testmultiplegenomes.RAST.CDS.1095 or Paraburkholderia_fungorum_MAG_01__testmultiplegenomes.RAST.CDS.859 or Paraburkholderia_fungorum_MAG_01__testmultiplegenomes.RAST.CDS.105 or Paraburkholderia_fungorum_MAG_01__testmultiplegenomes.RAST.CDS.1220

17. Lauroyl CoA acetyl CoA C acyltransferase, EC 2.3.1.16
   Acetyl-CoA + Dodecanoyl-CoA (n-C12:0CoA) <-> CoA + 3-Oxotetradecanoyl-CoA  (cytosol)
   Genes: (Paraburkholderia_fungorum_MAG_01__testmultiplegenomes.RAST.CDS.1545 or Paraburkholderia_fungorum_MAG_01__testmultiplegenomes.RAST.CDS.2450) or (Paraburkholderia_fungorum_MAG_01__testmultiplegenomes.RAST.CDS.1545 or Paraburkholderia_fungorum_MAG_01__testmultiplegenomes.RAST.CDS.2450)

18. S 3 Hydroxytetradecanoyl CoA NAD plus oxidoreductase, EC 1.1.1.211, 1.1.1.35
   NAD+ + (S)-3-Hydroxytetradecanoyl-CoA <-> H+ + NADH + 3-Oxotetradecanoyl-CoA  (cytosol)
   Genes: Paraburkholderia_fungorum_MAG_01__testmultiplegenomes.RAST.CDS.1097